Non-homologous end-joining - Botrytis cinerea (gray mold)
KEGG pathway bfu03450
Organism: Botrytis cinerea (gray mold) (Eukaryotes > Fungi > Ascomycetes > Leotiomycetes)
Derived from the reference map by orthology, which does not show that the pathway is active here.
Class: Genetic Information Processing > Replication and repair

Genes:
Bcku70 (BCIN_06g03990): Bcku70 [K10884]
Bcku80 (BCIN_10g05490): Bcku80 [K10885]
BCIN_05g01850: hypothetical protein [K10887; EC 3.1.-.-]
Bcdnl4 (BCIN_08g02540): Bcdnl4 [K10777; EC 6.5.1.1]
BCIN_05g05520: Bcrad50 [K10866; EC 3.6.-.-]
BCIN_13g02860: Bcmre11 [K10865]
Bcpol4 (BCIN_11g03700): Bcpol4 [K10981; EC 2.7.7.7]
BCIN_16g03690: hypothetical protein [K10981; EC 2.7.7.7]
BCIN_02g04900: hypothetical protein [K04799; EC 3.1.-.-]
